Riboflavin/FAD biosynthesis in Denitrovibrio acetiphilus DSM 12809

Genome GCF_000025725.1 (Deferribacterota); 7 of 12 orthologous groups present.

- ribA, GTP cyclohydrolase II (COG0807; EC 3.5.4.25): DACET_RS06650 (WP_013010619.1, 406 aa)
- RibD1, Diaminohydroxyphosphoribosylaminopyrimidine deaminase (COG0117; EC 3.5.4.26): DACET_RS06640 (WP_013010617.1, 387 aa)
- RibD2, 5-amino-6-(5-phosphoribosylamino)uracil reductase (COG1985; EC 1.1.1.193): DACET_RS06640 (WP_013010617.1, 387 aa)
- RibB, 3,4-dihydroxy-2-butanone 4-phosphate synthase (COG0108; EC 4.1.99.12): DACET_RS06650 (WP_013010619.1, 406 aa), DACET_RS12705 (WP_013011781.1, 208 aa)
- RibE, 6,7-dimethyl-8-ribityllumazine synthase (COG0054; EC 2.5.1.78): DACET_RS06655 (WP_013010620.1, 155 aa)
- RibC, Riboflavin synthase (COG0307; EC 2.5.1.9): DACET_RS06645 (WP_013010618.1, 215 aa)
- RibF1, FAD synthase (COG0196; EC 2.7.7.2): DACET_RS11990 (WP_013011646.1, 305 aa)
Not found in this genome: gch3 (COG2429), ArfB (COG1402), RibCA (COG1731), RifK (COG1339), RibL (COG0615)
